Glycine cleavage in Elizabethkingia anophelis NUHP1

Genome GCF_000495935.2 (Bacteroidota); 5 of 5 orthologous groups present.

- GcvP1, Glycine cleavage system protein P (pyridoxal-binding), N-terminal domain (COG0403; EC 1.4.4.2): BD94_RS12805 (WP_024565502.1, 952 aa)
- GcvP2, Glycine cleavage system protein P (pyridoxal-binding), C-terminal domain (COG1003; EC 1.4.4.2): BD94_RS12805 (WP_024565502.1, 952 aa)
- GcvT, Glycine cleavage system protein T (aminomethyltransferase) (COG0404; EC 2.1.2.10): BD94_RS10120 (WP_024564335.1, 358 aa)
- GcvH, Glycine cleavage system protein H (lipoate-binding) (COG0509): BD94_RS16810 (WP_024565335.1, 125 aa)
- Lpd, Dihydrolipoyl dehydrogenase (COG1249; EC 1.8.1.4): BD94_RS04515 (WP_024566068.1, 466 aa), BD94_RS11890 (WP_024564082.1, 462 aa), BD94_RS12550 (WP_009086051.1, 467 aa)
